Organism: Buttiauxella agrestis ATCC 33320. Proteins placed by automatic annotation (unreviewed entries).

Sub-pathway: glycolate from 2-phosphoglycolate
Step 1 of 1: phosphoglycolate phosphatase (EC 3.1.3.18). Genes: gph (GBAG_3827, A0A085G0U6)
  2-phosphoglycolate + H2O = glycolate + phosphate [RHEA:14369]

Pathway: glycolate biosynthesis (organic acid metabolism) in Buttiauxella agrestis ATCC 33320.
